DUMP biosynthesis in Oceanibacterium hippocampi

Class: Pyrimidine metabolism. Proteins placed by automatic annotation (unreviewed entries).

Sub-pathway: dUMP from dCTP (dUTP route)
Step 2 of 2: dUTP diphosphatase (EC 3.6.1.23). Genes: dut (OCH7691_00560, A0A1Y5RNJ8)
  dUTP + H2O = dUMP + diphosphate + H(+) [RHEA:10248]
